Exchange and demand reactions in Candidatus Profftella armatura
Subsystem of KBase model GCF_000441555.1, a genome-scale metabolic model of Candidatus Profftella armatura. It holds 22 reactions.

Boundary reactions, extracellular space, leaves the system: CO2; L-Isoleucine; L-Leucine; L-Valine.

Boundary reactions, extracellular space, both ways: Co2+; Zn2+; Mg; Cl-; Mn2+; fe3; D-Glucose; NH3; Phosphate; Ca2+; K+; O2; H+; H2O; Cu2+; Sulfate.

Boundary reactions, cytosol, leaves the system: S-Adenosyl-4-methylthio-2-oxobutanoate; Biomass.